EMBL GEMs Thioclava nitratireducens 25B10 4: Arginine and proline metabolism
Organism: Thioclava nitratireducens 25B10 4
32 reactions and 35 genes.
The model file names no subsystems; reactions are grouped by the subsystem or pathway that their identifiers have in BiGG, VMH, KEGG or MetaCyc, so a group may be only a fragment of its pathway.

- N2-Acetyl-L-ornithine + H2O => Acetate + Ornithine in the cytosol. Acetylornithine deacetylase (EC 3.5.1.16), encoded by WP_075774145.1.
- Carbamoyl phosphate + Ornithine <=> L-Citrulline + H+ + Phosphate in the cytosol. Ornithine carbamoyltransferase (EC 2.1.3.3), encoded by WP_075776238.1.
- L-Aspartate + ATP + L-Citrulline => AMP + N(omega)-(L-Arginino)succinate + H+ + Diphosphate in the cytosol. Argininosuccinate synthase (EC 6.3.4.5), encoded by WP_075775222.1.
- N(omega)-(L-Arginino)succinate <=> L-Arginine + Fumarate in the cytosol. Argininosuccinate lyase (EC 4.3.2.1), encoded by WP_075773965.1.
- L-Arginine + H+ => Agmatine + CO2 in the cytosol. Arginine decarboxylase (EC 4.1.1.19), encoded by WP_075776905.1.
- Agmatine + H2O => Putrescine + Urea in the cytosol. Agmatinase (EC 3.5.3.11), encoded by WP_075775066.1 or WP_075776538.1.
- 2-Oxoglutarate + Putrescine => 4-Aminobutanal + L-Glutamate in the cytosol. Putrescine Transaminase (EC 2.6.1.82), no gene assigned.
- 4-Aminobutanal + H2O + NAD+ => 4-Aminobutanoate + 2 H+ + NADH in the cytosol. Aminobutyraldehyde dehydrogenase (EC 1.2.1.3), encoded by WP_075776087.1 or WP_077701387.1.
- 4-Aminobutanoate + 2-Oxoglutarate => L-Glutamate + Succinic semialdehyde in the cytosol. 4-aminobutyrate transaminase (EC 2.6.1.19), encoded by WP_075774006.1 or WP_075776239.1.
- Acetyl-CoA + L-Glutamate => N-Acetyl-L-glutamate + CoA + H+ in the cytosol. N-acetylglutamate synthase (EC 2.3.1.1), encoded by WP_077701039.1.
- N-Acetyl-L-glutamate + ATP => N-Acetyl-L-glutamyl 5-phosphate + ADP in the cytosol. Acetylglutamate kinase (EC 2.7.2.8), encoded by WP_075775963.1.
- N-Acetyl-L-glutamate 5-semialdehyde + NADP+ + Phosphate <=> N-Acetyl-L-glutamyl 5-phosphate + H+ + NADPH in the cytosol. N-acetyl-g-glutamyl-phosphate reductase (EC 1.2.1.38), no gene assigned.
- N2-Acetyl-L-ornithine + 2-Oxoglutarate <=> N-Acetyl-L-glutamate 5-semialdehyde + L-Glutamate in the cytosol. Acetylornithine transaminase (EC 2.6.1.11), encoded by WP_075776239.1.
- N-Acetyl-L-glutamate 5-semialdehyde + H2O => Acetate + L-Glutamate 5-semialdehyde in the cytosol. N-acetylornithine deacetylase, encoded by WP_075774145.1.
- L-Glutamate 5-semialdehyde => 1-Pyrroline-5-carboxylate + H+ + H2O in the cytosol. L-glutamate 5-semialdehyde dehydratase (spontaneous), spontaneous (no gene).
- 1-Pyrroline-5-carboxylate + 2 H2O + NAD+ => L-Glutamate + H+ + NADH in the cytosol. 1-pyrroline-5-carboxylate dehydrogenase (EC 1.5.1.12), encoded by WP_075774977.1.
- ATP + L-Glutamate => ADP + L-Glutamate 5-phosphate in the cytosol. Glutamate 5-kinase (EC 2.7.2.11), encoded by WP_075775477.1.
- L-Glutamate 5-phosphate + H+ + NADPH => L-Glutamate 5-semialdehyde + NADP+ + Phosphate in the cytosol. Glutamate-5-semialdehyde dehydrogenase (EC 1.2.1.41), encoded by WP_099049379.1.
- 1-Pyrroline-5-carboxylate + 2 H+ + NADPH => NADP+ + L-Proline in the cytosol. Pyrroline-5-carboxylate reductase (EC 1.5.1.2), encoded by WP_075776163.1.
- FAD + L-Proline => 1-Pyrroline-5-carboxylate + FADH2 + H+ in the cytosol. Proline dehydrogenase (EC 1.5.99.8), encoded by WP_075774977.1.
- 1-Pyrroline-5-carboxylate + 2 H+ + NADH => NAD+ + L-Proline in the cytosol. Pyrroline-5-carboxylate reductase(nadh) (EC 1.5.99.8), encoded by WP_075776163.1.
- H+ + NADH + Succinic semialdehyde <=> Gamma-hydroxybutyrate + NAD+ in the cytosol. Gamma-hydroxybutyrate dehydrogenase (NADH) (EC 1.1.1.61), encoded by WP_075776418.1 or WP_075776421.1 or WP_077701140.1.
- H2O + NAD+ + Succinic semialdehyde => 2 H+ + NADH + Succinate in the cytosol. Succinate-semialdehyde dehydrogenase (NAD) (EC 1.2.1.24), encoded by WP_075775451.1 or WP_075775780.1 or WP_075777572.1 or WP_077701359.1.
- H2O + NADP+ + Succinic semialdehyde => 2 H+ + NADPH + Succinate in the cytosol. Succinate-semialdehyde dehydrogenase (NADP) (EC 1.2.1.79), encoded by WP_075775451.1 or WP_075775780.1 or WP_075776532.1 or WP_075776832.1 or WP_075777572.1.
- L-Arginine + Pyruvate <=> L-Alanine + 2-Oxoarginine in the cytosol. L Arginine pyruvate transaminase (EC 2.6.1.84), no gene assigned.
- H+ + 2-Oxoarginine => CO2 + 4-Guanidinobutanal in the cytosol. Oxoarginine decarboxylase (EC 4.1.1.75), no gene assigned.
- H2O + NAD+ + 4-Guanidinobutanal => 2 H+ + NADH + 4 Guanidinobutanoate in the cytosol. 4 Guanidinobutanoate (EC 1.2.1.54), encoded by WP_075774248.1.
- H2O + 4 Guanidinobutanoate => 4-Aminobutanoate + Urea in the cytosol. 4-Guanidinobutanoate amidinohydrolase (EC 3.5.3.7), encoded by WP_075776360.1.
- Ornithine => Ammonium + L-Proline in the cytosol. Ornithine cyclodeaminase (EC 4.3.1.12), encoded by WP_075774461.1 or WP_075775669.1.
- 2-Oxoglutarate + Ornithine => L-Glutamate + L-Glutamate 5-semialdehyde in the cytosol. Ornithine transaminase (EC 2.6.1.13), encoded by WP_075776239.1.
- H2O + L-Prolinylglycine => Glycine + L-Proline in the cytosol. Aminopeptidase (pro-gly), encoded by WP_075774568.1 or WP_075775504.1 or WP_075775754.1.
- 2 ATP + L-Glutamine + H2O + Bicarbonate => 2 ADP + Carbamoyl phosphate + L-Glutamate + 2 H+ + Phosphate in the cytosol. Carbamoyl-phosphate synthase (glutamine-hydrolysing) (EC 6.3.5.5), encoded by WP_075774121.1 or WP_075776260.1 or (WP_075774121.1 and WP_075776260.1).